Lysosome - Streptomyces longhuiensis
KEGG pathway slon04142
Organism: Streptomyces longhuiensis (Prokaryotes > Bacteria > Actinomycetota > Streptomyces)
Projected from a reference pathway through KEGG orthologs, so not all of it need apply to this organism.
Class: Cellular Processes > Transport and catabolism

Genes:
* LGI35_15240: glycoside hydrolase [K01186; EC 3.2.1.18]
* LGI35_34735: exo-alpha-sialidase [K01186; EC 3.2.1.18]
* LGI35_17250: beta-N-acetylglucosaminidase domain-containing protein [K01197; EC 3.2.1.35]
* LGI35_37330: beta-N-acetylglucosaminidase domain-containing protein [K01197; EC 3.2.1.35]
* LGI35_37325: alpha-L-fucosidase [K01206; EC 3.2.1.51]
* LGI35_37705: alpha-L-fucosidase [K01206; EC 3.2.1.51]
* LGI35_37715: alpha-L-fucosidase [K01206; EC 3.2.1.51]
* LGI35_17890: beta-N-acetylhexosaminidase [K12373; EC 3.2.1.52]
* LGI35_19105: beta-N-acetylhexosaminidase [K12373; EC 3.2.1.52]
* LGI35_27225: family 20 glycosylhydrolase [K12373; EC 3.2.1.52]
* LGI35_32435: beta-N-acetylhexosaminidase [K12373; EC 3.2.1.52]
* LGI35_37710: family 20 glycosylhydrolase [K12373; EC 3.2.1.52]
* LGI35_37720: formylglycine-generating enzyme family protein [K13444; EC 1.8.3.7]
* LGI35_34355: DUF1211 domain-containing protein [K24915]
